EMBL GEMs cyanobacterium endosymbiont of Epithemia turgida isolate EtSB Lake Yunoko: Oxidative Phosphorylation
Organism: cyanobacterium endosymbiont of Epithemia turgida isolate EtSB Lake Yunoko
12 reactions and 9 genes.
The model file names no subsystems; reactions are grouped by the subsystem or pathway that their identifiers have in BiGG, VMH, KEGG or MetaCyc, so a group may be only a fragment of its pathway.

reaction | equation | compartment | EC | gene rule | PMID
CYO1bpp_syn: Cytochrome c oxidase, synechocystis (2 protons) | 4 H+ [cytosol] + 0.5 O2 [periplasm] + 2 Ferrocytochrome c6 [periplasm] => 2 H+ [periplasm] + H2O [periplasm] + 2 Ferricytochrome c6 [periplasm] | several | - | WP_044106764.1 and WP_044106765.1 and WP_084220199.1 | -
CYTBD: Cytochrome oxidase bd (ubiquinol-8: 2 protons) | 2 H+ [cytosol] + 0.5 O2 [cytosol] + Ubiquinol-8 [cytosol] => H2O [cytosol] + Ubiquinone-8 [cytosol] + 2 H+ [extracellular space] | several | - | - | -
GLCDpp: Glucose dehydrogenase (ubiquinone-8 as acceptor) (periplasm) | Ubiquinone-8 [cytosol] + D-Glucose [periplasm] + H2O [periplasm] => Ubiquinol-8 [cytosol] + D-Gluconate [periplasm] + H+ [periplasm] | several | - | - | -
NADH5: NADH dehydrogenase (ubiquinone-8 ) | H+ + NADH + Ubiquinone-8 => NAD+ + Ubiquinol-8 | cytosol | - | WP_044106137.1 or WP_044106761.1 or WP_044106845.1 | -
NADTRHD: NAD transhydrogenase | NAD+ + NADPH => NADH + NADP+ | cytosol | 1.6.1.3 | (WP_044105870.1 and WP_044107538.1) or (WP_044105870.1 and WP_044105872.1 and WP_044107538.1) | -
THD2: NAD(P) transhydrogenase | NADH [cytosol] + NADP+ [cytosol] + 2 H+ [extracellular space] => 2 H+ [cytosol] + NAD+ [cytosol] + NADPH [cytosol] | several | 1.6.1.1 | WP_044105870.1 and WP_044107538.1 | -
THD2pp: NAD(P) transhydrogenase (periplasm) | NADH [cytosol] + NADP+ [cytosol] + 2 H+ [periplasm] => 2 H+ [cytosol] + NAD+ [cytosol] + NADPH [cytosol] | several | 1.6.1.1 | WP_044105870.1 and WP_044107538.1 | -
DMSOR2e: Dimethyl sulfoxide reductase (Demethylmenaquinol 8) | 2-Demethylmenaquinol 8 [cytosol] + Dimethyl sulfoxide [extracellular space] => 2-Demethylmenaquinone 8 [cytosol] + Dimethyl sulfide [extracellular space] + H2O [extracellular space] | several | - | - | -
NADH9: NADH dehydrogenase (demethylmenaquinone-8 & 0 protons) | 2-Demethylmenaquinone 8 + H+ + NADH => 2-Demethylmenaquinol 8 + NAD+ | cytosol | - | WP_044106761.1 | -
NADH10: NADH dehydrogenase (menaquinone-8 & 0 protons) | H+ + Menaquinone 8 + NADH => Menaquinol 8 + NAD+ | cytosol | - | WP_044106761.1 | -
TSULDHpp1: Thiosulfate Dehydrogenase menaquinone 8  periplasm | Menaquinol 8 [cytosol] + 2 H+ [periplasm] + Thiosulfate [periplasm] => 2 H+ [cytosol] + Menaquinone 8 [cytosol] + Hydrogen sulfide [periplasm] + Sulfite [periplasm] | several | - | - | -
TTONR1pp: Trithionate Reductase | Menaquinol 8 [cytosol] + Trithionate [periplasm] => 4 H+ [cytosol] + Menaquinone 8 [cytosol] + Sulfite [periplasm] + Thiosulfate [periplasm] | several | - | - | -

Genes: WP_044106764.1, WP_044106765.1, WP_084220199.1, WP_044106761.1, WP_044106137.1, WP_044106845.1, WP_044105870.1, WP_044107538.1, WP_044105872.1